Organism: Helicobacter valdiviensis. Proteins placed by automatic annotation (unreviewed entries).

Member: tRNA (guanine(46)-N(7))-methyltransferase (EC 2.1.1.33). Genes: trmB (B6S12_02605, A0A2W6MXS7)
  guanosine(46) in tRNA + S-adenosyl-L-methionine = N(7)-methylguanosine(46) in tRNA + S-adenosyl-L-homocysteine [RHEA:42708]

Pathway: N(7)-methylguanine-tRNA biosynthesis (trna modification) in Helicobacter valdiviensis.
